Organism: Medicago truncatula

Inferred computationally, by protein orthology, from the curated rice pathway; names of forms and residue numbers follow that pathway's proteins.

Steps (the source gives no order):

(1) Lipoxygenase
Inputs: LINA + O2
Outputs: 13-HPOD
Takes place in: cytosol
Where:
  LINA = linoleic acid
  13-HPOD = 13(S)-HPODE

(2) O2+linolenate->13-HPOT
Inputs: ALA + O2
Outputs: 13-HPOT
Takes place in: cytosol
Enzyme or catalyst: Linoleate 13S-lipoxygenase., linoleate 13S-lipoxygenase activity (EC 1.13.11.12)
Where:
  ALA = alpha-linolenic acid
  13-HPOT = (9Z,11E,13S,15Z)-13-hydroperoxyoctadeca-9,11,15-trienoic acid
  Linoleate 13S-lipoxygenase. = any of Homologues of lipoxygenase protein (LOC_OS03G08220.1), gene23546
  Homologues of lipoxygenase protein (LOC_OS03G08220.1) = any of LOC11430427, LOC25493161
Follows, from another pathway: a phosphatidylcholine+H2O->a 1-acyl-2-lyso-glycerophosphocholine+linolenate

Members (3): LOC11430427, LOC25493161, gene23546

Name of the pathway: 13-LOX and 13-HPL pathway
Plant Reactome R-MTR-1119618; GO: lipoxygenase pathway (GO:0019372)

Parent pathway: Secondary metabolism